# Biosynthesis of various plant secondary metabolites - Bifidobacterium actinocoloniiforme
KEGG pathway bact00999
Organism: Bifidobacterium actinocoloniiforme (Prokaryotes > Bacteria > Actinomycetota > Bifidobacterium)
Projected from a reference pathway through KEGG orthologs, so not all of it need apply to this organism.
Class: Metabolism > Biosynthesis of other secondary metabolites

[Reactions]
L-Methionine => S-Adenosyl-L-methionine. Orthophosphate + Diphosphate + S-Adenosyl-L-methionine <=> ATP + L-Methionine + H2O (R00177, EC 2.5.1.6). Catalysed by S-adenosylmethionine synthetase: AB656_03545.
cis-beta-D-Glucosyl-2-hydroxycinnamate => cis-2-Hydroxycinnamate. cis-beta-D-Glucosyl-2-hydroxycinnamate + H2O <=> cis-2-Hydroxycinnamate + D-Glucose (R04998, EC 3.2.1.21). Catalysed by beta-glucosidase: AB656_00675, AB656_00685, AB656_07140; beta-glucosidase: AB656_05380.
